# Cationic antimicrobial peptide (CAMP) resistance - Candidatus Midichloria mitochondrii
KEGG pathway mmn01503
Organism: Candidatus Midichloria mitochondrii (Prokaryotes > Bacteria > Alphaproteobacteria > Midichloria)
The steps and any description are KEGG's general ones. This genome's genes are matched to them by orthology.
Class: Human Diseases > Drug resistance: antimicrobial

[Interactions and regulation (reference wiring, genes placed by orthology)]
  midi_00974 [lpxA] activates KDO2-lipid A.

[Genes]
  midi_00976: peptidase S1C, Do [K04771; EC 3.4.21.107]
  tolC (midi_00050): type I secretion outer membrane protein [K12340]
  midi_00974: UDP-N-acetylglucosamine acyltransferase [K00677; EC 2.3.1.129]
